Phosphatidylethanolamine biosynthesis in Bizionia saleffrena

Class: Phospholipid metabolism. Proteins placed by automatic annotation (unreviewed entries).

Sub-pathway: phosphatidylethanolamine from CDP-diacylglycerol
Step 2 of 2: phosphatidylserine decarboxylase (EC 4.1.1.65). Genes: psd (ES676_06960, A0A8H2LMB1)
  a 1,2-diacyl-sn-glycero-3-phospho-L-serine + H(+) = a 1,2-diacyl-sn-glycero-3-phosphoethanolamine + CO2 [RHEA:20828]
